One subsystem of Roseitalea-porphyridii (paromita98/RECONSTRUCTION-OF-GENOME-SCALE-METABOLIC-MODEL), a genome-scale metabolic model of Roseitalea porphyridii: 38 reactions and 3 genes.

1. Succinyl-CoA:acetyl-CoA C-acyltransferase, EC 2.3.1.9, 2.3.1.16
   CoA + 3-Oxoadipyl-CoA → Acetyl-CoA + Succinyl-CoA  (cytosol)
   KEGG R00829; MetaNetX MNXR94967

2. acetyl-CoA:propanoyl-CoA 2-C-acetyltransferase, EC 2.3.1.9, 2.3.1.16
   Acetyl-CoA + Propionyl-CoA ⇌ CoA + 2-Methylacetoacetyl-CoA  (cytosol)
   KEGG R00927; MetaNetX MNXR95195

3. butanoyl-CoA:acetyl-CoA C-butanoyltransferase, EC 2.3.1.9, 2.3.1.16
   Acetyl-CoA + Butyryl-CoA ⇌ CoA + 3-Oxohexanoyl-CoA  (cytosol)
   KEGG R01177; MetaNetX MNXR95196

4. (S)-Hydroxyhexanoyl-CoA:NAD+ oxidoreductase, EC 1.1.1.35
   NAD + (S)-Hydroxyhexanoyl-CoA ⇌ H+ + NADH + 3-Oxohexanoyl-CoA  (cytosol)
   Genes: NZ_CP036532_1_2273788_2271812 or NZ_CP036532_1_379299_381452
   KEGG R04748; MetaNetX MNXR100543

5. Octanoyl-CoA:acetyl-CoA C-acyltransferase, EC 2.3.1.9, 2.3.1.16
   Acetyl-CoA + Octanoyl-CoA ⇌ CoA + 3-Oxodecanoyl-CoA  (cytosol)
   KEGG R03778; MetaNetX MNXR95198

6. (S)-Hydroxydecanoyl-CoA:NAD+ oxidoreductase, EC 1.1.1.35
   NAD + (S)-Hydroxydecanoyl-CoA ⇌ H+ + NADH + 3-Oxodecanoyl-CoA  (cytosol)
   Genes: NZ_CP036532_1_2273788_2271812 or NZ_CP036532_1_379299_381452
   KEGG R04743; MetaNetX MNXR100545

7. myristoyl-CoA:acetylCoA C-myristoyltransferase, EC 2.3.1.9, 2.3.1.16
   Acetyl-CoA + Myristoyl-CoA ⇌ CoA + 3-Oxopalmitoyl-CoA  (cytosol)
   KEGG R03991; MetaNetX MNXR95203

8. (S)-3-Hydroxyhexadecanoyl-CoA:NAD+ oxidoreductase, EC 1.1.1.35
   NAD + (S)-3-Hydroxyhexadecanoyl-CoA ⇌ H+ + NADH + 3-Oxopalmitoyl-CoA  (cytosol)
   Genes: NZ_CP036532_1_2273788_2271812 or NZ_CP036532_1_379299_381452
   KEGG R04737; MetaNetX MNXR100548

9. Decanoyl-CoA:acetyl-CoA C-acyltransferase, EC 2.3.1.9, 2.3.1.16
   Acetyl-CoA + Decanoyl-CoA ⇌ CoA + 3-Oxododecanoyl-CoA  (cytosol)
   KEGG R04742; MetaNetX MNXR95200

10. (S)-3-Hydroxydodecanoyl-CoA:NAD+ oxidoreductase, EC 1.1.1.35
   NAD + (S)-3-Hydroxydodecanoyl-CoA ⇌ H+ + NADH + 3-Oxododecanoyl-CoA  (cytosol)
   Genes: NZ_CP036532_1_2273788_2271812 or NZ_CP036532_1_379299_381452
   KEGG R04741; MetaNetX MNXR100546

11. Hexanoyl-CoA:acetyl-CoA C-acyltransferase, EC 2.3.1.9, 2.3.1.16
   Acetyl-CoA + Hexanoyl-CoA ⇌ CoA + 3-Oxooctanoyl-CoA  (cytosol)
   KEGG R04747; MetaNetX MNXR109092

12. (S)-Hydroxyoctanoyl-CoA:NAD+ oxidoreductase, EC 1.1.1.35
   NAD + (S)-Hydroxyoctanoyl-CoA ⇌ H+ + NADH + 3-Oxooctanoyl-CoA  (cytosol)
   Genes: NZ_CP036532_1_2273788_2271812 or NZ_CP036532_1_379299_381452
   KEGG R04745; MetaNetX MNXR100544

13. rxn03796, EC 2.3.1.9, 2.3.1.16
   CoA + Benzoyl acetyl-CoA ⇌ H+ + Acetyl-CoA + Benzoyl-CoA  (cytosol)
   KEGG R05506; MetaNetX MNXR109642

14. Acyl-CoA:acetyl-CoA C-acyltransferase, EC 2.3.1.9, 2.3.1.16
   Acetyl-CoA + Acyl-CoA ⇌ CoA + 3-Oxoacyl-CoA  (cytosol)
   KEGG R00391; MetaNetX MNXR100928

15. (3S)-3-Hydroxyacyl-CoA:NAD+ oxidoreductase, EC 1.1.1.35
   NAD + (S)-3-Hydroxyacyl-CoA ⇌ H+ + NADH + 3-Oxoacyl-CoA  (cytosol)
   Genes: NZ_CP036532_1_2273788_2271812 or NZ_CP036532_1_379299_381452
   KEGG R01778; MetaNetX MNXR100551

16. Lauroyl-CoA:acetyl-CoA C-acyltransferase, EC 2.3.1.9, 2.3.1.16
   Acetyl-CoA + Lauroyl-CoA ⇌ CoA + 3-Oxotetradecanoyl-CoA  (cytosol)
   KEGG R03858; MetaNetX MNXR95201

17. (S)-3-Hydroxytetradecanoyl-CoA:NAD+ oxidoreductase, EC 1.1.1.35
   H+ + NADH + 3-Oxotetradecanoyl-CoA → NAD + (S)-3-Hydroxytetradecanoyl-CoA  (cytosol)
   Genes: NZ_CP036532_1_2273788_2271812 or NZ_CP036532_1_379299_381452
   KEGG R04739; MetaNetX MNXR100547

18. rxn07681, EC 2.3.1.9, 2.3.1.16
   Acetyl-CoA + OPC6-CoA ⇌ CoA + 3-Oxo-OPC8-CoA  (cytosol)
   KEGG R07891; MetaNetX MNXR111474

19. rxn07680, EC 1.1.1.35
   NAD + 3-Hydroxy-OPC8-CoA ⇌ H+ + NADH + 3-Oxo-OPC8-CoA  (cytosol)
   Genes: NZ_CP036532_1_2273788_2271812 or NZ_CP036532_1_379299_381452
   KEGG R07890; MetaNetX MNXR111473

20. rxn07685, EC 2.3.1.9, 2.3.1.16
   Acetyl-CoA + OPC4-CoA ⇌ CoA + 3-Oxo-OPC6-CoA  (cytosol)
   KEGG R07895; MetaNetX MNXR111478

21. rxn07684, EC 1.1.1.35
   NAD + 3-Hydroxy-OPC6-CoA ⇌ H+ + NADH + 3-Oxo-OPC6-CoA  (cytosol)
   Genes: NZ_CP036532_1_2273788_2271812 or NZ_CP036532_1_379299_381452
   KEGG R07894; MetaNetX MNXR111477

22. rxn07689, EC 2.3.1.9, 2.3.1.16
   Acetyl-CoA + (+)-7-Isojasmonic acid CoA ⇌ CoA + 3-Oxo-OPC4-CoA  (cytosol)
   KEGG R07899; MetaNetX MNXR111482

23. rxn07688, EC 1.1.1.35
   NAD + 3-Hydroxy-OPC4-CoA ⇌ H+ + NADH + 3-Oxo-OPC4-CoA  (cytosol)
   Genes: NZ_CP036532_1_2273788_2271812 or NZ_CP036532_1_379299_381452
   KEGG R07898; MetaNetX MNXR111481

24. rxn07727, EC 2.3.1.9, 2.3.1.16
   Acetyl-CoA + (4Z,7Z,10Z,13Z,16Z,19Z)-Docosahexaenoyl-CoA ⇌ CoA + (6Z,9Z,12Z,15Z,18Z,21Z)-3-Oxotetracosahexa-6,9,12,15,18,21-enoyl-CoA  (cytosol)
   KEGG R07937; MetaNetX MNXR111520

25. rxn07743, EC 2.3.1.9, 2.3.1.16
   Acetyl-CoA + (4Z,7Z,10Z,13Z,16Z)-Docosapentaenoyl-CoA ⇌ CoA + (6Z,9Z,12Z,15Z,18Z)-3-Oxotetracosapenta-6,9,12,15,18-enoyl-CoA  (cytosol)
   KEGG R07953; MetaNetX MNXR111536

26. 7-methyl-3-oxo-6-octenoyl-CoA:acetyl-CoA C-acyltransferase, EC 2.3.1.9, 2.3.1.16
   CoA + 7-Methyl-3-oxo-6-octenoyl-CoA ⇌ Acetyl-CoA + 5-Methylhex-4-enoyl-CoA  (cytosol)
   KEGG R08091; MetaNetX MNXR111670

27. 3-methylcrotonyl-CoA:acetyl-CoA C-acyltransferase, EC 2.3.1.9, 2.3.1.16
   CoA + 5-Methyl-3-oxo-4-hexenoyl-CoA ⇌ H+ + Acetyl-CoA + Dimethylacryloyl-CoA  (cytosol)
   KEGG R08095; MetaNetX MNXR111674

28. (S)-3-Hydroxybutanoyl-CoA:NAD+ oxidoreductase, EC 1.1.1.35
   NAD + (S)-3-Hydroxybutyryl-CoA ⇌ H+ + NADH + Acetoacetyl-CoA  (cytosol)
   Genes: NZ_CP036532_1_2273788_2271812 or NZ_CP036532_1_379299_381452
   KEGG R01975; MetaNetX MNXR100541

29. 3alpha,7alpha,24-trihydroxy-5beta-cholestanoyl-CoA:NAD+ oxidoreductase, EC 1.1.1.35
   NAD + 3alpha,7alpha,24-Trihydroxy-5beta-cholestanoyl-CoA ⇌ H+ + NADH + 3alpha,7alpha-Dihydroxy-5beta-24-oxocholestanoyl-CoA  (cytosol)
   Genes: NZ_CP036532_1_2273788_2271812 or NZ_CP036532_1_379299_381452
   KEGG R04810; MetaNetX MNXR109134

30. acetyl-CoA C-acyltransferase, putative / 3-ketoacyl-CoA thiolase, putative, EC 2.3.1.9, 2.3.1.16
   CoA + 3alpha,7alpha-Dihydroxy-5beta-24-oxocholestanoyl-CoA → Propionyl-CoA + Chenodeoxyglycocholoyl-CoA  (cytosol)

31. 3alpha,7alpha,12alpha,24-tetrahydroxy-5beta-cholestanoyl-CoA:NAD+ oxidoreductase, EC 1.1.1.35
   NAD + 3alpha,7alpha,12alpha,24-Tetrahydroxy-5beta-cholestanoyl-CoA ⇌ H+ + NADH + 3alpha,7alpha,12alpha-Trihydroxy-5beta-24-oxocholestanoyl-CoA  (cytosol)
   Genes: NZ_CP036532_1_2273788_2271812 or NZ_CP036532_1_379299_381452
   KEGG R04812; MetaNetX MNXR109136

32. 3alpha,7alpha,12alpha,24-tetrahydroxy-5beta-cholestanoyl-CoA:NAD+ oxidoreductase, EC 1.1.1.35
   NAD + (24R,25R)-3alpha,7alpha,12alpha,24-Tetrahydroxy-5beta-cholestan-26- oyl-CoA ⇌ H+ + NADH + 3alpha,7alpha,12alpha-Trihydroxy-5beta-24-oxocholestanoyl-CoA  (cytosol)
   Genes: NZ_CP036532_1_2273788_2271812 or NZ_CP036532_1_379299_381452

33. (3S)-3-Hydroxyacyl-CoA:NAD+ oxidoreductase, EC 1.1.1.35
   NAD + (Hydroxymethylphenyl)succinyl-CoA ⇌ H+ + NADH + Benzoylsuccinyl-CoA  (cytosol)
   Genes: NZ_CP036532_1_2273788_2271812 or NZ_CP036532_1_379299_381452
   KEGG R05575; MetaNetX MNXR109693

34. (S)-3-hydroxyacyl-CoA:NAD+ oxidoreductase, EC 1.1.1.35
   H+ + NADH + 3-Oxoadipyl-CoA → NAD + (3S)-3-Hydroxyadipyl-CoA  (cytosol)
   Genes: NZ_CP036532_1_2273788_2271812 or NZ_CP036532_1_379299_381452
   KEGG R06941; MetaNetX MNXR100555

35. 3-hydroxy-5-methylhex-4-enoyl-CoA:NAD+ oxidoreductase, EC 1.1.1.35
   NAD + 3-Hydroxy-5-methylhex-4-enoyl-CoA ⇌ H+ + NADH + 5-Methyl-3-oxo-4-hexenoyl-CoA  (cytosol)
   Genes: NZ_CP036532_1_2273788_2271812 or NZ_CP036532_1_379299_381452
   KEGG R08094; MetaNetX MNXR111673

36. 3-hydroxyacyl-CoA dehydrogenase (3-oxooctadecanoyl-CoA), EC 1.1.1.35
   NAD + (S)-3-Hydroxyoctadecanoyl-CoA → H+ + NADH + 3-Oxostearoyl-CoA  (cytosol)
   Genes: NZ_CP036532_1_2273788_2271812 or NZ_CP036532_1_379299_381452

37. 3-ketoacyl-CoA thiolase, EC 2.3.1.9, 2.3.1.16
   CoA + 3-Oxostearoyl-CoA → H+ + Acetyl-CoA + Palmitoyl-CoA  (cytosol)

38. 3-Hydroxy-2-methylpropanoate:NAD+ oxidoreductase, EC 1.1.1.35
   NAD + (2R)-3-hydroxy-2-methylpropanoate ⇌ H+ + NADH + (2S)-2-methyl-3-oxopropanoate  (cytosol)
   Genes: NZ_CP036532_1_2273788_2271812 or NZ_CP036532_1_379299_381452 or NZ_CP036532_1_904316_905152

Genes: NZ_CP036532_1_2273788_2271812, NZ_CP036532_1_379299_381452, NZ_CP036532_1_904316_905152

Subsystem: cholesterol degradation to androstenedione I (cholesterol oxidase)